Cobalamin transport and metabolism - Rhodococcus jostii
KEGG pathway rha04980
Organism: Rhodococcus jostii (Prokaryotes > Bacteria > Actinomycetota > Rhodococcus)
Derived from the reference map by orthology, which does not show that the pathway is active here.
Class: Organismal Systems > Digestive system

Interactions and regulation (reference wiring, genes placed by orthology)
- Key: -> activation, -| inhibition, => induced expression, =| repressed expression, --- binding, -+- dissociation, ..> indirect effect, -/- lost interaction, ... state change.
- RHA1_ro01469 [MMAB] -> Cob(II)alamin (binding/association)
- Cobamide coenzyme -> mutB/mutA
- Cobamide coenzyme --- RHA1_ro07235 [MMAA]
- RHA1_ro07235 [MMAA] --- mutB/mutA

Genes
- RHA1_ro01469: possible cobalamin adenosyltransferase [K00798; EC 2.5.1.17]
- RHA1_ro07235: probable arginine transport ATPase [K07588; EC 3.6.5.-]
- mutB (RHA1_ro07234): methylmalonyl-CoA mutase large subunit [K01847; EC 5.4.99.2]
- mutA (RHA1_ro07233): methylmalonyl-CoA mutase small subunit [K01847; EC 5.4.99.2]
- metH (RHA1_ro00859): methionine synthase [K00548; EC 2.1.1.13]
